L-methionine biosynthesis via salvage pathway in Lacticaseibacillus pantheris DSM 15945 = JCM 12539 = NBRC 106106

Class: Amino-acid biosynthesis. Proteins placed by automatic annotation (unreviewed entries).

Sub-pathway: S-methyl-5-thio-alpha-D-ribose 1-phosphate from S-methyl-5'-thioadenosine (hydrolase route)
Step 1 of 2: adenosylhomocysteine nucleosidase (EC 3.2.2.9). Genes: FC50_GL001808 (A0A0R1TWD2)
  5'-deoxyadenosine + H2O = 5-deoxy-D-ribose + adenine [RHEA:29859]
